AGORA2 Lactobacillus helveticus H10: genome-scale metabolic model of Lactobacillus helveticus H10 (version 2.01)
AGORA2 reconstructs the metabolism of human-associated microbes: drafts from KBase/ModelSEED refined with the DEMETER pipeline (Heinken et al. 2023, PMID 36658342).

The model has 1240 reactions, 1257 metabolites and 753 genes. Metabolites by compartment: cytoplasm 1110, extracellular 147.
Reactions are grouped by the subsystem they have in other AGORA2 strains.

Subsystems (reactions, genes):
- Exchange/demand reaction: 161, 122
- Transport, extracellular: 146, 98
- Glycerophospholipid metabolism: 118, 43
- Fatty acid synthesis: 91, 4
- Cell wall biosynthesis: 67, 31
- Nucleotide interconversion: 60, 50
- Glycolysis/gluconeogenesis: 27, 45
- Xenobiotics metabolism: 27, 20
- Folate metabolism: 21, 21
- Ubiquinone and other terpenoid-quinone biosynthesis: 18, 1
- Peptide metabolism: 18, 2
- Starch and sucrose metabolism: 18, 16
- Methionine and cysteine metabolism: 17, 22
- Fructose and mannose metabolism: 17, 23
- Pentose phosphate pathway: 17, 25
- Pyruvate metabolism: 16, 33
- Flavonoid, isoflavonoid, and polyphenol metabolism: 16, 19
- Vitamin B12 metabolism: 13, 5
- Aminosugar metabolism: 12, 13
- NAD metabolism: 12, 14
- Purine synthesis: 11, 13
- Thiamine metabolism: 11, 15
- Pyrimidine catabolism: 11, 11
- Galactose metabolism: 11, 17
- Miscellaneous: 11, 15
- Lysine metabolism: 10, 13
- Vitamin B6 metabolism: 10, 13
- Purine catabolism: 10, 16
- Fatty acid oxidation: 10, 8
- Glycine, serine, alanine, and threonine metabolism: 10, 15
- Phenylalanine metabolism: 10, 3
- CoA synthesis: 9, 7
- Propanoate metabolism: 8, 22
- Tryptophan metabolism: 8, 7
- Pentose and glucuronate interconversions: 8, 10
- Alanine and aspartate metabolism: 8, 7
- Pyrimidine synthesis: 8, 15
- Citric acid cycle: 8, 11
- Sphingolipid metabolism: 7, 6
- Bile acid metabolism: 7, 5
- Terpenoid backbone biosynthesis: 7, 4
- Arginine and proline metabolism: 6, 4
- Vitamin B2 metabolism: 6, 11
- N-glycan degradation: 6, 5
- Squalene and cholesterol synthesis: 6, 13
- Glyoxylate and dicarboxylate metabolism: 6, 8
- Heme synthesis: 6, 0
- Plant polysaccharide degradation: 6, 6
- Valine, leucine, and isoleucine metabolism: 6, 2
- Glutathione metabolism: 5, 4
- Urea cycle: 5, 7
- O-glycan degradation: 5, 2
- Benzoate degradation: 4, 4
- Beta-alanine metabolism: 4, 6
- Nucleotide salvage pathway: 4, 11
- Respiration: 4, 9
- Biotin metabolism: 4, 4
- Drug metabolism: 4, 3
- Cholesterol metabolism: 4, 3
- Vitamin A metabolism: 4, 7
- Butanoate metabolism: 3, 2
- Tyrosine metabolism: 3, 6
- Nucleotide sugar metabolism: 3, 6
- Histidine metabolism: 3, 4
- Glutamate metabolism: 3, 4
- Sulfur metabolism: 3, 9
- Others: 3, 7
- Cyanoamino acid metabolism: 2, 3
- Atrazine degradation: 2, 4
- Vitamin C metabolism: 2, 1
- Methane metabolism: 2, 1
- Lipopolysaccharide biosynthesis: 2, 3
- tRNA Charging: 2, 1
- Histone phosphorylation: 2, 10
- Limonene and pinene degradation: 2, 2
- Unassigned: 2, 6
- Aminobenzoate degradation: 1, 4
- Inositol phosphate metabolism: 1, 1
- Caffeine metabolism: 1, 1
- Toluene degradation: 1, 1
- Heparan sulfate degradation: 1, 2
- Geraniol degradation: 1, 2
- Tetrahydrobiopterin metabolism: 1, 0
- Xylene degradation: 1, 1
- Glycosphingolipid metabolism: 1, 2
- Biosynthesis of siderophore group nonribosomal peptides: 1, 1
- Nicotine degradation: 1, 1
- C5-branched dibasic acid metabolism: 1, 2
- Primary amine metabolism: 1, 1
- Chloroalkane and chloroalkene degradation: 1, 1
- Oxidative phosphorylation: 1, 2
- Isoquinoline alkaloid biosynthesis: 1, 1
- Selenoamino acid metabolism: 1, 1
- ROS detoxification: 1, 1
- CoA catabolism: 1, 2
- Bile acid synthesis: 1, 4
- Reactions with no subsystem: 1, 0